A KEGG organism pathway
Organism: Corynebacterium rhinophilum (Prokaryotes > Bacteria > Actinomycetota > Corynebacterium)
The steps and any description are KEGG's general ones. This genome's genes are matched to them by orthology.
Only part of this genome's gene assignments is listed here.

Reactions:
- 7,8-Diaminononanoate => Dethiobiotin. ATP + 7,8-Diaminononanoate + CO2 <=> ADP + Orthophosphate + Dethiobiotin (R03182, EC 6.3.3.3). Catalysed by dethiobiotin synthetase: bioD (QP973_009810).
- Dethiobiotin => Biotin. Dethiobiotin + Sulfur donor + 2 S-Adenosyl-L-methionine + 2 e- + 2 H+ <=> Biotin + 2 L-Methionine + 2 5'-Deoxyadenosine (R01078, EC 2.8.1.6). Catalysed by biotin synthase: bioB (QP973_000415).
- 8-Amino-7-(carboxyamino)nonanoate => Dethiobiotin. 8-Amino-7-(carboxyamino)nonanoate + ATP <=> Dethiobiotin + ADP + Orthophosphate (R12934, EC 6.3.3.3). Catalysed by dethiobiotin synthetase: bioD.

The pathway described above: Biotin metabolism - Corynebacterium rhinophilum
KEGG pathway crhn00780
Class: Metabolism > Metabolism of cofactors and vitamins

Biotin (vitamin H or vitamin B7) is the essential cofactor of biotin-dependent carboxylases, such as pyruvate carboxylase and acetyl-CoA carboxylase. Mammals cannot synthesize biotin, while in bacteria, fungi, and plants it is synthesized from pimelate thioester through different pathways. In E. coli and many organisms, pimelate thioester is derived from malonyl-ACP. The pathway starts with the methylation to malonyl-ACP methyl ester, followed by the fatty acid chain elongation cycle to form pimeloyl-ACP methyl ester, which is then demethylated to form pimeloyl-ACP. Pimeloyl-ACP is converted to biotin through the final four steps in the biotin bicyclic ring assembly, which are conserved among biotin-producing organisms. In B. subtilis, biotin is derived from pimeloyl-ACP formed by oxidative cleavage of long-chain acyl-ACPs. Some bacteria synthesize biotin from pimeloyl-CoA derived from pimelate. Biotin is covalently attached to biotin-dependent carboxylase by biotin protein ligase, also known as holocarboxylase synthase in mammals, to form an active holocarboxylase. After degradation of the biotinylated carboxylase into biocytin, it is further degraded by biotinidase to release free biotin, which is recycled in holocarboxylase synthesis. Biotin is catabolized by beta-oxidation of the valeric acid side chain or oxidation of sulfur in the heterocyclic ring.

Modules complete in this genome:
- Biotin biosynthesis, pimeloyl-ACP/CoA => biotin (M00123)
- Biotin biosynthesis, BioW pathway, pimelate => pimeloyl-CoA => biotin (M00577)
